External stimuli response > light > UV-A/blue light > phototropin-mediated photoperception
Ananas comosus, MapMan bin assignment (PLAZA 5.0)

Identifier: 26.1.2.2
Parent bin: External stimuli response > light > UV-A/blue light
Child terms with annotated genes: External stimuli response > light > UV-A/blue light > phototropin-mediated photoperception > phototropin photoreceptor (2); External stimuli response > light > UV-A/blue light > phototropin-mediated photoperception > regulator kinase (BLUS) (1); External stimuli response > light > UV-A/blue light > phototropin-mediated photoperception > phototropin signalling factor (PKS) (3)

External stimuli response > light > UV-A/blue light > phototropin-mediated photoperception > phototropin photoreceptor (2):
- Aco014242
- Aco000718

External stimuli response > light > UV-A/blue light > phototropin-mediated photoperception > regulator kinase (BLUS) (1):
- LOC109722434 (serine/threonine-protein kinase BLUS1)

External stimuli response > light > UV-A/blue light > phototropin-mediated photoperception > phototropin signalling factor (PKS) (3):
Aco003949 LOC109724268 LOC109708402
